A KEGG organism pathway
Organism: Talpa occidentalis (Iberian mole) (Eukaryotes > Animals > Mammals > Eulipotyphla)
The steps and any description are KEGG's general ones. This genome's genes are matched to them by orthology.

Reactions:
  L-Cysteine => 3-Sulfino-L-alanine. L-Cysteine + Oxygen <=> 3-Sulfino-L-alanine (R00893, EC 1.13.11.20). Catalysed by cysteine dioxygenase: CDO1 (119243574).
  L-Cysteate => Taurine. L-Cysteate <=> Taurine + CO2 (R01682, EC 4.1.1.15, 4.1.1.29). Catalysed by glutamate decarboxylase: GAD2 (119245288), GAD1 (119255920); sulfinoalanine decarboxylase / aspartate 1-decarboxylase: GADL1 (119252615), CSAD (119247982).
  Taurine => 5-L-Glutamyl-taurine. (5-L-Glutamyl)-peptide + Taurine <=> Peptide + 5-L-Glutamyl-taurine (R01687, EC 2.3.2.2). Catalysed by gamma-glutamyltranspeptidase / glutathione hydrolase: GGT6 (119232594), GGT7 (119233850); gamma-glutamyltranspeptidase / glutathione hydrolase / leukotriene-C4 hydrolase: GGT5 (119233553), GGT1 (119233788).
  Taurine => Taurocholate. Choloyl-CoA + Taurine <=> CoA + Taurocholate (R03720, EC 2.3.1.65). Catalysed by bile acid-CoA:amino acid N-acyltransferase: BAAT (119232402).
  3-Sulfino-L-alanine => Hypotaurine. 3-Sulfino-L-alanine <=> Hypotaurine + CO2 (R02466, EC 4.1.1.15, 4.1.1.29). Catalysed by glutamate decarboxylase: GAD2, GAD1; sulfinoalanine decarboxylase / aspartate 1-decarboxylase: GADL1, CSAD.
  Hypotaurine => Taurine. Hypotaurine + NADPH + H+ + Oxygen <=> Taurine + NADP+ + H2O (R12959, EC 1.8.1.-). Catalysed by dimethylaniline monooxygenase (N-oxide forming) / hypotaurine monooxygenase: FMO4 (119242269), 119242279, 119242280, 119242281, 119242282, FMO5 (119235509), 119240072, 119240073, FMO1 (119241296), FMO2 (119241297).
  Cysteamine => Hypotaurine. Cysteamine + Oxygen <=> Hypotaurine (R02467, EC 1.13.11.19). Catalysed by cysteamine dioxygenase: ADO (119234043).

Compounds on the reference map, across all species:
Pyruvate; Acetyl-CoA; L-Glutamate; 2-Oxoglutarate; Acetate; L-Alanine; Acetaldehyde; Sulfite; L-Cysteine; Acetyl phosphate; Taurine; L-Cysteate; Hypotaurine; Sulfoacetaldehyde; 3-Sulfino-L-alanine; Cysteamine; Taurocyamine; N-Phosphotaurocyamine; Taurocholate; 2-Hydroxyethanesulfonate; 5-L-Glutamyl-taurine; Aminoacetaldehyde; Sulfoacetate; Sulfoacetyl-CoA

The pathway described above: Taurine and hypotaurine metabolism - Talpa occidentalis (Iberian mole)
KEGG pathway tod00430
Class: Metabolism > Metabolism of other amino acids

Related pathways:
  Cysteine and methionine metabolism; Glutathione metabolism; Pyruvate metabolism; Sulfur metabolism
